Selenocysteinyl-tRNA(Sec) biosynthesis in Streptococcus ferus

Class: Aminoacyl-tRNA biosynthesis. Proteins placed by automatic annotation (unreviewed entries).

Sub-pathway: L-seryl-tRNA(Sec) from L-serine and tRNA(Sec)
Step 1 of 1: serine--tRNA ligase (EC 6.1.1.11). Genes: serS (NCTC12278_00376, A0A2X3VJ07)
  tRNA(Ser) + L-serine + ATP = L-seryl-tRNA(Ser) + AMP + diphosphate + H(+) [RHEA:12292]
  tRNA(Sec) + L-serine + ATP = L-seryl-tRNA(Sec) + AMP + diphosphate + H(+) [RHEA:42580]
